Fatty acid biosynthesis in Collinsella intestinalis

Class: Lipid metabolism. Proteins placed by automatic annotation (unreviewed entries).

Other members. Genes: acpP (DW682_03495, A0A414NG86)
